EMBL GEMs Rhodonellum psychrophilum GCM71 DSM 17998: Membrane Metabolism
Organism: Rhodonellum psychrophilum GCM71 DSM 17998
10 reactions and 1 gene.
The model file names no subsystems; reactions are grouped by the subsystem or pathway that their identifiers have in BiGG, VMH, KEGG or MetaCyc, so a group may be only a fragment of its pathway.

1. FASm220
   3 H+ + (S)-Methylmalonyl-CoA + 2 NADPH + Arachidic acid => CO2 + CoA + H2O + 2 NADP+ + Methyl behenic acid  (cytosol)
   Genes: WP_019600548.1

2. FASm240
   3 H+ + (S)-Methylmalonyl-CoA + 2 NADPH + Methyl behenic acid => CO2 + CoA + H2O + 2 NADP+ + Dimethyl lignoceric acid  (cytosol)
   Genes: WP_019600548.1

3. FASm260
   3 H+ + (S)-Methylmalonyl-CoA + 2 NADPH + Dimethyl lignoceric acid => CO2 + CoA + H2O + 2 NADP+ + Tri-methyl hexacosanoate  (cytosol)
   Genes: WP_019600548.1

4. FASm280
   3 H+ + (S)-Methylmalonyl-CoA + 2 NADPH + Tri-methyl hexacosanoate => CO2 + CoA + H2O + 2 NADP+ + Tetra-methyl octacosanoate  (cytosol)
   Genes: WP_019600548.1

5. PDIMAS
   2 H+ + 2 Tetra-methyl octacosanoate + Phthiocerol A => 2 H2O + Phthiocerol dimycocerosate A (Mtb)  (cytosol)

6. GGLUCT2
   5 L Glutamyl L alanine => L-Alanine + 5-Oxoproline  (cytosol)

7. PREPTHS
   14 H+ + 2 Malonyl-CoA + 2 (S)-Methylmalonyl-CoA + 10 NADPH + Eicosanoyl-ACP (n-C20:0) => 2 CO2 + 4 CoA + 5 H2O + 10 NADP+ + Phthiocerol precursor bound ACP  (cytosol)

8. PREPHACPH
   H2O + Phthiocerol precursor bound ACP => Acyl carrier protein + H+ + Phthiocerol precursor  (cytosol)

9. PHTHDLS
   H+ + Phthiocerol precursor => CO2 + Phthiodolone  (cytosol)

10. PHTHS
   S-Adenosyl-L-methionine + NADPH + Phthiodolone => S-Adenosyl-L-homocysteine + NADP+ + Phthiocerol A  (cytosol)